Carbohydrate metabolism > sucrose metabolism > biosynthesis > cytosolic fructose-1,6-bisphosphatase
Vanilla planifolia, MapMan bin assignment (PLAZA 5.0)

Identifier: 3.1.2.3
Parent bin: Carbohydrate metabolism > sucrose metabolism > biosynthesis

Genes assigned to this bin (1):
- HPP92_027451
